# beta-Lactam resistance - Streptomyces parvulus
KEGG pathway spav01501
Organism: Streptomyces parvulus (Prokaryotes > Bacteria > Actinomycetota > Streptomyces)
The steps and any description are KEGG's general ones. This genome's genes are matched to them by orthology.
Class: Human Diseases > Drug resistance: antimicrobial

## Interactions and regulation (reference wiring, genes placed by orthology)
Spa2297_17075 [penP] inhibits beta-Lactam antibiotics.
beta-Lactam antibiotics inhibits Spa2297_21335 [mrcA], Spa2297_11020 [mrdA] and Spa2297_08555 [ftsI].
beta-Lactam antibiotics indirectly activates Spa2297_21585 [oppA] group (Spa2297_21585 [oppA], Spa2297_21590 [oppB], Spa2297_21595 [oppC], Spa2297_21600 [oppD], Spa2297_21605 [oppF]).
beta-Lactam antibiotics activates Spa2297_03675 [blaR1]/Spa2297_19305 [blaR1].
Spa2297_21585 [oppA] group indirectly activates Spa2297_11670 [nagZ] group (Spa2297_11670 [nagZ], Spa2297_22150 [nagZ], Spa2297_25365 [nagZ], Spa2297_26535 [nagZ]).

## Genes
Spa2297_11670: beta-N-acetylhexosaminidase [K01207; EC 3.2.1.52]
Spa2297_22150: sugar hydrolase [K01207; EC 3.2.1.52]
Spa2297_25365: sugar hydrolase [K01207; EC 3.2.1.52]
Spa2297_26535: beta-N-acetylhexosaminidase [K01207; EC 3.2.1.52]
Spa2297_21585: peptide ABC transporter substrate-binding protein [K15580]
Spa2297_21590: ABC transporter permease [K15581]
Spa2297_21595: peptide ABC transporter permease [K15582]
Spa2297_21600: methionine ABC transporter ATP-binding protein [K15583]
Spa2297_21605: peptide ABC transporter ATP-binding protein [K10823]
Spa2297_03675: hypothetical protein [K02172]
Spa2297_19305: hypothetical protein [K02172]
Spa2297_17075: serine hydrolase [K17836; EC 3.5.2.6]
Spa2297_21335: penicillin-binding protein [K05366; EC 2.4.99.28, 3.4.16.4]
Spa2297_11020: penicillin-binding protein 2 [K05515; EC 3.4.16.4]
Spa2297_08555: cell division protein [K03587; EC 3.4.16.4]
